Protoheme biosynthesis in Salinivirga cyanobacteriivorans

Class: Porphyrin-containing compound metabolism. Proteins placed by automatic annotation (unreviewed entries).

Sub-pathway: protoheme from protoporphyrin-IX
Step 1 of 1: protoporphyrin ferrochelatase (EC 4.98.1.1); coproporphyrin ferrochelatase (EC 4.99.1.9). Genes: hemH (L21SP5_03561, A0A0S2I4B6)
  heme b + 2 H(+) = protoporphyrin IX + Fe(2+) [RHEA:22584]
  Fe-coproporphyrin III + 2 H(+) = coproporphyrin III + Fe(2+) [RHEA:49572]

Not placed at a step:
Member: coproporphyrinogen III oxidase (coproporphyrin-forming) (EC 1.3.3.15). Genes: hemY (L21SP5_03562, A0A0S2I4J4)
  coproporphyrinogen III + 3 O2 = coproporphyrin III + 3 H2O2 [RHEA:43436]
